Phytoene biosynthesis in Streptomyces alboniger

Class: Carotenoid biosynthesis. Proteins placed by automatic annotation (unreviewed entries).

Other members. Genes: hpnD (CP975_31240, A0A5J6HST1)
